Tetrahydrofolate biosynthesis in Papilio xuthus

Class: Cofactor biosynthesis. Proteins placed by automatic annotation (unreviewed entries).

Sub-pathway: 5,6,7,8-tetrahydrofolate from 7,8-dihydrofolate
Step 1 of 1: dihydrofolate reductase (EC 1.5.1.3). Genes: I4DP20, RR46_12512 (A0A194PT41)
  (6S)-5,6,7,8-tetrahydrofolate + NADP(+) = 7,8-dihydrofolate + NADPH + H(+) [RHEA:15009]
